Pyridoxal 5'-phosphate biosynthesis in Methanocaldococcus vulcanius M7

Class: Cofactor biosynthesis. Proteins placed by automatic annotation (unreviewed entries).

Member: pyridoxal 5'-phosphate synthase (glutamine hydrolyzing) (EC 4.3.3.6). Genes: pdxS (Metvu_1170, C9RHH6)
  aldehydo-D-ribose 5-phosphate + D-glyceraldehyde 3-phosphate + L-glutamine = pyridoxal 5'-phosphate + L-glutamate + phosphate + 3 H2O + H(+) [RHEA:31507]
Member: pyridoxal 5'-phosphate synthase (glutamine hydrolyzing) (EC 4.3.3.6); glutaminase (EC 3.5.1.2). Genes: pdxT (Metvu_1017, C9RH23)
  aldehydo-D-ribose 5-phosphate + D-glyceraldehyde 3-phosphate + L-glutamine = pyridoxal 5'-phosphate + L-glutamate + phosphate + 3 H2O + H(+) [RHEA:31507]
  L-glutamine + H2O = L-glutamate + NH4(+) [RHEA:15889]
